Clusters of the STRING functional association network
Organism: Pneumocystis jirovecii RU7
Each line gives the genes, then the name.

T551_03091, T551_02781, T551_02800, T551_02559, T551_02370, T551_01101 -> Thiol oxidase activity, and Respiratory chain complex IV assembly
T551_03037, T551_02872, T551_01687, T551_01127, T551_00708, T551_00765, T551_00536 -> Respiratory chain complex III assembly, and Proton-transporting ATP synthase complex assembly
T551_03591, T551_03297, T551_03366, T551_03226, T551_02970, T551_02619, T551_02104, T551_02177, T551_01678, T551_01700, T551_01795, T551_01051, T551_01085, T551_00402, T551_00404 -> Mixed, incl. Aminopeptidase activity, and Metalloendopeptidase activity
T551_03591, T551_03366, T551_02970, T551_02619, T551_01700, T551_01795, T551_01051, T551_01085, T551_00402, T551_00404 -> Aminopeptidase activity, and Metalloendopeptidase activity
T551_03591, T551_03366, T551_01051, T551_01085, T551_00402 -> Aminopeptidase activity, and Assembly of collagen fibrils and other multimeric structures
T551_02970, T551_02619, T551_01700, T551_01795, T551_00404 -> Mitochondrial protein processing, and Peptidase M16C associated
T551_03302, T551_03001, T551_02850, T551_02587, T551_02342, T551_02173, T551_01906, T551_01616 -> Pyridine-containing compound metabolic process, and Cell wall assembly
T551_03661, T551_03640, T551_03528, T551_03484, T551_03268, T551_03285, T551_03304, T551_03134, T551_02837, T551_02924, T551_02717, CIA1, T551_02580, T551_02596, T551_02429, T551_02113, T551_02121, T551_02166, T551_01891, T551_02011, T551_01807, T551_01810, T551_01464, T551_01450, T551_01468, T551_01547, T551_01582, T551_01586, T551_01263, T551_01360, T551_01363, T551_01387, T551_01075, T551_01121, T551_00621, T551_00662, DRE2, T551_00771, T551_00787, T551_00903, T551_00359, T551_00362, NBP35, T551_00436, T551_00443, T551_00538, T551_00061, T551_00159, T551_00137, T551_00187, T551_00203, T551_00217 -> Mixed, incl. Iron-sulfur cluster assembly, and Response to metal ion
T551_03661, T551_03528, T551_03484, T551_03285, T551_03304, T551_03134, T551_02924, CIA1, T551_02580, T551_02596, T551_02429, T551_02113, T551_02121, T551_02166, T551_01891, T551_01807, T551_01810, T551_01450, T551_01468, T551_01547, T551_01582, T551_01586, T551_01263, T551_01360, T551_01363, T551_01387, T551_01075, T551_01121, T551_00621, T551_00662, DRE2, T551_00771, T551_00359, T551_00362, NBP35, T551_00436, T551_00538, T551_00061, T551_00159, T551_00137, T551_00187, T551_00203, T551_00217 -> Mixed, incl. Iron-sulfur cluster assembly, and Response to iron ion
T551_03661, T551_03528, T551_03484, T551_03285, T551_03304, T551_02924, CIA1, T551_02580, T551_02596, T551_02429, T551_02113, T551_02121, T551_01891, T551_01807, T551_01810, T551_01450, T551_01468, T551_01547, T551_01586, T551_01263, T551_01360, T551_01363, T551_01387, T551_01075, T551_01121, T551_00621, T551_00662, DRE2, T551_00359, T551_00362, NBP35, T551_00436, T551_00538, T551_00061, T551_00159, T551_00137, T551_00187, T551_00203 -> Iron-sulfur cluster assembly, and Response to iron ion
T551_03661, T551_03528, T551_03484, T551_03285, T551_03304, T551_02924, CIA1, T551_02580, T551_02429, T551_02113, T551_02121, T551_01891, T551_01807, T551_01450, T551_01468, T551_01547, T551_01586, T551_01263, T551_01360, T551_01363, T551_01075, T551_01121, T551_00621, T551_00662, DRE2, NBP35, T551_00436, T551_00538, T551_00061, T551_00137, T551_00187, T551_00203 -> Iron-sulfur cluster assembly, and Response to iron ion
T551_03528, T551_03285, T551_03304, CIA1, T551_02580, T551_02113, T551_02121, T551_01891, T551_01360, T551_01363, T551_01121, T551_00621, T551_00662, DRE2, NBP35, T551_00436, T551_00538, T551_00061, T551_00187, T551_00203 -> Iron-sulfur cluster assembly
T551_03285, CIA1, T551_02580, DRE2, NBP35, T551_00061, T551_00187 -> CIA complex, and [4Fe-4S] cluster assembly
T551_03528, T551_03304, T551_02121, T551_01891, T551_01360, T551_01121, T551_00662, T551_00436, T551_00538, T551_00203 -> Mitochondrial iron-sulfur cluster biogenesis
T551_03528, T551_01360, T551_00662, T551_00538, T551_00203 -> [4Fe-4S] cluster assembly
T551_03661, T551_03484, T551_01807, T551_01450, T551_01547, T551_01586, T551_01075, T551_00137 -> Response to iron ion, and BolA protein
T551_02596, T551_01810, T551_01387, T551_00359, T551_00362, T551_00159 -> Lipoic acid metabolism, and dTTP diphosphatase activity
T551_03134, T551_02166, T551_01582, T551_00771, T551_00217 -> Iron ion transmembrane transporter activity, and CorA-like Mg2+ transporter protein
T551_03640, T551_02837, T551_02011, T551_00787, T551_00903 -> Peptidase M16, middle/third domain, and Galactose oxidase/kelch, beta-propeller
T551_03149, T551_03082, T551_02703, T551_01130, T551_01137, T551_00711, T551_00743, T551_00368, T551_00429, T551_00040, T551_00285 -> Mixed, incl. RNA splicing, via endonucleolytic cleavage and ligation, and Response to pH
T551_03149, T551_03082, T551_01130, T551_00711, T551_00743, T551_00285 -> RNA splicing, via endonucleolytic cleavage and ligation
T551_03439, T551_03496, T551_03370, T551_03197, T551_03246, T551_02920, T551_02492, T551_01844, T551_01496, T551_01239, T551_00852, T551_00351 -> Mixed, incl. Cobalamin (Cbl, vitamin B12) transport and metabolism, and MFS transporter superfamily
T551_03496, T551_03370, T551_02920, T551_01844, T551_00852, T551_00351 -> Cobalamin (Cbl, vitamin B12) transport and metabolism, and Major facilitator superfamily
T551_02951, T551_02961, T551_02935, T551_02931, T551_02549, T551_02305, T551_02090, T551_01769, T551_01816, T551_01592, T551_01194, T551_01302, T551_01333, T551_01164 -> Mixed, incl. GPN-loop GTPase, and Prefoldin alpha-like
T551_02935, T551_02549, T551_01592, T551_01333, T551_01164 -> GPN-loop GTPase, and RNA polymerase II, core complex
T551_02931, T551_02305, T551_01816, T551_01194, T551_01302 -> Spliceosomal tri-snRNP complex assembly, and HIT zinc finger
T551_03619, T551_03179, T551_03102, T551_02752, T551_02308, T551_02332, T551_01796, T551_01500, T551_01558, T551_01212, T551_01028, T551_00667, T551_00650, T551_00066, T551_00160 -> Mixed, incl. DNA catabolic process, and Generation of neurons
T551_03619, T551_03179, T551_02308, T551_02332, T551_01558 -> Mixed, incl. trans-Golgi network membrane, and Ubiquitin-dependent protein catabolic process via the N-end rule pathway
T551_03102, T551_02752, T551_01212, T551_00667, T551_00066 -> Mixed, incl. Stress granule assembly, and rDNA heterochromatin assembly
T551_03157, T551_02455, T551_02605, T551_02290, T551_02415, T551_00750 -> Mixed, incl. Regulation of NF-kappa B signaling, and Protein serine/threonine/tyrosine kinase activity
T551_03659, T551_03278, T551_03309, T551_03136, T551_03214, T551_03245, T551_03000, T551_02900, T551_02905, T551_02488, T551_02509, T551_02502, T551_02607, T551_02277, T551_02321, ALG13, T551_02129, T551_02062, T551_02154, T551_02178, T551_02239, T551_02222, T551_01937, T551_01693, T551_01740, T551_01759, T551_01747, T551_01783, T551_01798, T551_01845, T551_01519, T551_01555, T551_01343, T551_01422, T551_01092, T551_01069, T551_00714, T551_00804, ALG14, T551_00546, T551_00022, T551_00048, T551_00169 -> GPI anchor metabolic process, and Oligosaccharide-lipid intermediate biosynthetic process
T551_03659, T551_03278, T551_03136, T551_03214, T551_03245, T551_03000, T551_02900, T551_02905, T551_02509, T551_02502, T551_02607, T551_02277, T551_02321, ALG13, T551_02129, T551_02062, T551_02154, T551_02239, T551_01937, T551_01740, T551_01759, T551_01747, T551_01783, T551_01798, T551_01845, T551_01519, T551_01555, T551_01343, T551_01092, T551_01069, T551_00714, T551_00804, ALG14, T551_00546, T551_00022, T551_00048, T551_00169 -> Glycosylphosphatidylinositol (GPI)-anchor biosynthesis, and Oligosaccharide-lipid intermediate biosynthetic process
T551_03659, T551_03214, T551_03245, T551_02905, T551_02509, T551_02607, T551_02277, T551_02129, T551_02154, T551_02239, T551_01759, T551_01747, T551_01783, T551_01798, T551_01845, T551_01519, T551_01555, T551_01092, T551_00804, T551_00546, T551_00022 -> Glycosylphosphatidylinositol (GPI)-anchor biosynthesis
T551_03659, T551_03214, T551_02129, T551_02239, T551_01783, T551_01798, T551_01519, T551_00804, T551_00546, T551_00022 -> Caspase complex, and Mannose-ethanolamine phosphotransferase activity
T551_03659, T551_03214, T551_01783, T551_01798, T551_00546 -> Caspase complex
T551_02905, T551_02154, T551_01845, T551_01555, T551_01092 -> Phosphatidylinositol N-acetylglucosaminyltransferase activity, and Synthesis of glycosylphosphatidylinositol (GPI)
T551_03278, T551_03136, T551_03000, T551_02900, T551_02502, T551_02321, ALG13, T551_02062, T551_01937, T551_01740, T551_01343, T551_01069, T551_00714, ALG14, T551_00048, T551_00169 -> Oligosaccharide-lipid intermediate biosynthetic process
T551_03278, T551_03136, T551_03000, T551_02900, ALG13, T551_02062, T551_01740, T551_01069, ALG14, T551_00048, T551_00169 -> Oligosaccharide-lipid intermediate biosynthetic process
T551_03136, T551_03000, ALG13, T551_01740, ALG14, T551_00169 -> Glycosyl transferase, family 1, and N-acetylglucosaminyldiphosphodolichol N-acetylglucosaminyltransferase activity
T551_03278, T551_02900, T551_02062, T551_01069, T551_00048 -> Glycosyl transferase, ALG6/ALG8, and Glycosyltransferase 2-like
